A KEGG organism pathway
Organism: Tepidiforma flava (Prokaryotes > Bacteria > Chloroflexota > Tepidiforma)
Derived from the reference map by orthology, which does not show that the pathway is active here.

## Genes
* flgB (O0235_03740): flagellar basal-body rod protein FlgB [K02387]
* flgC (O0235_03735): flagellar basal-body rod protein FlgC [K02388]
* flgM (O0235_03085): negative regulator of flagellin synthesis FlgM [K02398]
* flgM (O0235_09400): negative regulator of flagellin synthesis FlgM [K02398]
* O0235_03045: flagellin [K02406]
* fliD (O0235_03065): flagellar hook-associated protein 2 [K02407]
* fliE (O0235_03730): flagellar hook-basal body complex protein FliE [K02408]
* fliF (O0235_03765): flagellar M-ring protein FliF [K02409]
* fliG (O0235_03760): flagellar motor switch protein FliG [K02410]
* O0235_03750: FliI/YscN family ATPase [K02412; EC 7.4.2.8]
* fliJ (O0235_03745): flagellar protein FliJ [K02413]
* O0235_12745: FliM/FliN family flagellar motor switch protein [K02416]
* fliQ (O0235_09330): flagellar biosynthesis protein FliQ [K02420]
* fliS (O0235_03070): flagellar secretion chaperone FliS [K02422]

This pathway is Flagellar assembly - Tepidiforma flava.
KEGG pathway tfla02040
Class: Cellular Processes > Cell motility
